Propanoate metabolism - Halorhabdus utahensis
KEGG pathway hut00640
Organism: Halorhabdus utahensis (Prokaryotes > Archaea > Methanobacteriota > Halorhabdus)
Genes are placed on KEGG's reference pathway by orthology. The organism may not use every step.
Class: Metabolism > Carbohydrate metabolism

## Reactions
* Propanoyl-CoA <=> Propionyladenylate. Propionyladenylate + CoA <=> AMP + Propanoyl-CoA (R00926, EC 6.2.1.1). Catalysed by acetyl-CoA synthetase: Huta_2845.
* Propionyladenylate <=> Propanoate. ATP + Propanoate <=> Diphosphate + Propionyladenylate (R01354, EC 6.2.1.1). Catalysed by acetyl-CoA synthetase: Huta_2845.
* Propanoate <=> Propanoyl-CoA. ATP + Propanoate + CoA <=> ADP + Orthophosphate + Propanoyl-CoA (R00920, EC 6.2.1.13). Catalysed by acetate---CoA ligase (ADP-forming): Huta_2278.
* Propanoyl-CoA => 2-Oxobutanoate. 2 Oxidized ferredoxin + 2-Oxobutanoate + CoA <=> 2 Reduced ferredoxin + Propanoyl-CoA + CO2 + 2 H+ (R01199, EC 1.2.7.1). Catalysed by pyruvate ferredoxin oxidoreductase alpha subunit: Huta_2848, Huta_1481; pyruvate ferredoxin oxidoreductase beta subunit: Huta_1482, Huta_2847; pyruvate ferredoxin oxidoreductase delta subunit: Huta_1480; pyruvate ferredoxin oxidoreductase gamma subunit: Huta_1479.
* Enzyme N6-(dihydrolipoyl)lysine => Enzyme N6-(lipoyl)lysine. Enzyme N6-(dihydrolipoyl)lysine + NAD+ <=> Enzyme N6-(lipoyl)lysine + NADH + H+ (R07618, EC 1.8.1.4). Catalysed by dihydrolipoyl dehydrogenase: Huta_1805.
* Succinate <=> Succinyl-CoA. ATP + Succinate + CoA <=> ADP + Orthophosphate + Succinyl-CoA (R00405, EC 6.2.1.5). Catalysed by succinyl-CoA synthetase alpha subunit: Huta_0439; succinyl-CoA synthetase beta subunit: Huta_0438.
* 2-Hydroxybutanoic acid <=> 2-Oxobutanoate. 2-Hydroxybutanoic acid + NAD+ <=> 2-Oxobutanoate + NADH + H+ (R01000, EC 1.1.1.27). Catalysed by L-lactate dehydrogenase: Huta_0463.
* Glycerone phosphate => Methylglyoxal. Glycerone phosphate <=> Methylglyoxal + Orthophosphate (R01016, EC 4.2.3.3). Catalysed by methylglyoxal synthase: Huta_1798.

## Compounds on the reference map, across all species
Acetyl-CoA; Succinate; Thiamin diphosphate; Malonyl-CoA; Succinyl-CoA; beta-Alanine; Propanoyl-CoA; 2-Oxobutanoate; Glycerone phosphate; Propanoate; (S)-Lactate; 3-Oxopropanoate; (S)-Lactaldehyde; Propanal; Acrylic acid; Methylglyoxal; Propane-1,2-diol; (S)-Methylmalonyl-CoA; Propynoate; Lactoyl-CoA; Propenoyl-CoA; 3-Hydroxypropanoate; (R)-Methylmalonyl-CoA; Methylmalonate; 2-Methylcitrate; beta-Alanyl-CoA; Propanoyl phosphate; (Z)-But-2-ene-1,2,3-tricarboxylate; (2S,3R)-3-Hydroxybutane-1,2,3-tricarboxylate; Hydroxyacetone; 3-Hydroxypropionyl-CoA; Propane-1-ol; Propionyladenylate; 2-Hydroxybutanoic acid; 3-Oxopropionyl-CoA; (S)-Methylmalonate semialdehyde; Enzyme N6-(lipoyl)lysine; Enzyme N6-(dihydrolipoyl)lysine; 2-(alpha-Hydroxypropyl)thiamine diphosphate; Enzyme N6-(S-propyldihydrolipoyl)lysine; 2-Methyl-trans-aconitate

## Related pathways
* Glycolysis / Gluconeogenesis; Citrate cycle (TCA cycle); Glycine, serine and threonine metabolism; Cysteine and methionine metabolism; Valine, leucine and isoleucine degradation; beta-Alanine metabolism; Pyruvate metabolism; C5-Branched dibasic acid metabolism; Pantothenate and CoA biosynthesis
